Carbohydrate-active enzymes of one genome, by CAZy family (locus or protein name [GenBank protein]).
Glycoside Hydrolases (GH) in 56 proteins; GlycosylTransferases (GT) in 26 proteins; Polysaccharide Lyases (PL) in 1 proteins; Carbohydrate Esterases (CE) in 2 proteins; Auxiliary Activitys (AA) in 2 proteins; Carbohydrate-Binding Modules (CBM) in 10 proteins

GH1
  IGJ55_002661 [XUD13474.1]
  IGJ55_002182 [XUD13001.1]
  IGJ55_003134 (fragment) [XUD13947.1]
  IGJ55_002850 [XUD13663.1]
  IGJ55_000317 [XUD11190.1]
  IGJ55_002828 [XUD13641.1]
  IGJ55_002019 [XUD12840.1]
  IGJ55_001956 [XUD12777.1]
  IGJ55_000174 [XUD11047.1]
  IGJ55_002425 [XUD13244.1]
  IGJ55_002412 [XUD13231.1]
  IGJ55_002940 [XUD13753.1]
  IGJ55_001447 [XUD12268.1]
  IGJ55_002831 [XUD13644.1]
  IGJ55_002735 [XUD13548.1]
  IGJ55_000511 [XUD11356.1]
  IGJ55_002843 [XUD13656.1]
GH3
  IGJ55_001979 [XUD12800.1]
  IGJ55_001353 [XUD12192.1]
GH4
  IGJ55_001768 [XUD12589.1]
  IGJ55_000724 [XUD11569.1]
  IGJ55_001295 [XUD12134.1]
GH13
  IGJ55_001395 [XUD12233.1]
  IGJ55_001021 [XUD11862.1]
  IGJ55_002368 [XUD13187.1]
  IGJ55_002963 [XUD13776.1]
GH18
  IGJ55_003056 [XUD13869.1]
GH23
  IGJ55_001716 [XUD12537.1]
GH24
  IGJ55_000746 [XUD11590.1]
GH25
  IGJ55_000845 [XUD11688.1]
GH32
  IGJ55_002961 [XUD13774.1]
  IGJ55_002712 [XUD13525.1]
  IGJ55_002537 [XUD13356.1]
GH35
  IGJ55_003160 [XUD13973.1]
GH36
  IGJ55_002964 [XUD13777.1]
GH38
  IGJ55_000367 [XUD11240.1]
  IGJ55_001960 [XUD12781.1]
GH65
  IGJ55_003077 [XUD13890.1]
  IGJ55_000177 [XUD11050.1]
GH73
  IGJ55_001890 [XUD12711.1]
  IGJ55_002246 [XUD13065.1]
  IGJ55_001738 [XUD12559.1]
  IGJ55_002343 [XUD13162.1]
GH73+CBM50
  IGJ55_001646 [XUD12467.1]
GH73+CBM50+CBM50
  IGJ55_002841 [XUD13654.1]
GH73+CBM50+CBM50+CBM50+CBM50+CBM50
  IGJ55_000544 [XUD11389.1]
GH88
  IGJ55_003161 [XUD13974.1]
GH92
  IGJ55_000364 [XUD11237.1]
GH125
  IGJ55_001957 [XUD12778.1]
  IGJ55_000366 [XUD11239.1]
GH154
  IGJ55_003163 [XUD13976.1]
GH170
  IGJ55_001596 [XUD12417.1]
  IGJ55_000590 [XUD11435.1]
GHnc
  IGJ55_002779 [XUD13592.1]
GT1
  IGJ55_002633 [XUD13446.1]
GT2
  IGJ55_000841 [XUD11684.1]
  IGJ55_000619 [XUD11464.1]
  IGJ55_000829 [XUD11672.1]
  IGJ55_002596 [XUD13409.1]
  IGJ55_002600 [XUD13413.1]
  IGJ55_000831 [XUD11674.1]
  IGJ55_000838 [XUD11681.1]
  IGJ55_002612 [XUD13425.1]
  IGJ55_000848 [XUD11691.1]
GT2+GT2
  IGJ55_000849 [XUD11692.1]
GT4
  IGJ55_002601 [XUD13414.1]
  IGJ55_002567 [XUD13386.1]
  IGJ55_002566 [XUD13385.1]
GT5
  IGJ55_001260 [XUD12099.1]
GT28
  IGJ55_000771 [XUD11615.1]
GT51
  IGJ55_003055 [XUD13868.1]
  IGJ55_001488 [XUD12309.1]
  IGJ55_001183 [XUD12022.1]
GT119
  IGJ55_001855 [XUD12676.1]
  IGJ55_002062 [XUD12883.1]
  IGJ55_001350 [XUD12189.1]
  IGJ55_001351 [XUD12190.1]
GT125
  IGJ55_002598 [XUD13411.1]
GTnc
  IGJ55_000830 [XUD11673.1]
  IGJ55_002599 [XUD13412.1]
PL8
  IGJ55_003151 [XUD13964.1]
CE4
  IGJ55_003280 [XUD14082.1]
CE9
  IGJ55_001400 [XUD12238.1]
AA10
  IGJ55_002664 [XUD13477.1]
AA10+CBM5
  IGJ55_003086 [XUD13899.1]
CBM32+GH85
  IGJ55_000369 [XUD11242.1]
CBM48+GH13
  IGJ55_001257 [XUD12096.1]
CBM50
  IGJ55_002838 [XUD13651.1]
  IGJ55_002786 [XUD13599.1]
  IGJ55_000605 [XUD11450.1]
  IGJ55_001609 [XUD12430.1]

This is Enterococcus sp. AZ170.